Folate transport and metabolism - Fusobacterium gonidiaformans
KEGG pathway fgo04981
Organism: Fusobacterium gonidiaformans (Prokaryotes > Bacteria > Fusobacteriota > Fusobacterium)
Projected from a reference pathway through KEGG orthologs, so not all of it need apply to this organism.
Class: Organismal Systems > Digestive system

[Genes]
C4N16_02300: diadenosine tetraphosphatase [K00287; EC 1.5.1.3]
thyA (C4N16_04955): thymidylate synthase [K00560; EC 2.1.1.45]
C4N16_03685: 5-methyltetrahydrofolate--homocysteine methyltransferase [K00548; EC 2.1.1.13]
